Organism: Neotoma lepida. Proteins placed by automatic annotation (unreviewed entries).

Member: ceramide glucosyltransferase (EC 2.4.1.80). Genes: A6R68_00844 (A0A1A6GWR5)
  an N-acylsphing-4-enine + UDP-alpha-D-glucose = a beta-D-glucosyl-(1<->1')-N-acylsphing-4-enine + UDP + H(+) [RHEA:12088]
  N-(9Z-octadecenoyl)-sphing-4-enine + UDP-alpha-D-xylose = beta-D-xylosyl-(1<->1')-N-(9Z-octadecenoyl)-sphing-4-enine + UDP + H(+) [RHEA:70247]
  UDP-alpha-D-xylose + an N-acylsphing-4-enine = a beta-D-xylosyl-(1<->1')-N-acylsphing-4-enine + UDP + H(+) [RHEA:70243]
Member: sphingomyelin phosphodiesterase (EC 3.1.4.12). Genes: A6R68_04257 (A0A1A6GN70)
  a sphingomyelin + H2O = phosphocholine + an N-acylsphing-4-enine + H(+) [RHEA:19253]
  an N-(acyl)-sphingosylphosphocholine + H2O = an N-acyl-sphingoid base + phosphocholine + H(+) [RHEA:45300]
  1-O-octadecyl-sn-glycero-3-phosphocholine + H2O = 1-O-octadecyl-sn-glycerol + phosphocholine + H(+) [RHEA:39923]
  a sphingosylphosphocholine + H2O = a sphingoid base + phosphocholine + H(+) [RHEA:45296]
  1-hexadecanoyl-sn-glycero-3-phosphocholine + H2O = 1-hexadecanoyl-sn-glycerol + phosphocholine + H(+) [RHEA:41119]
  N-(hexadecanoyl)-sphing-4-enine-1-phosphocholine + H2O = N-hexadecanoylsphing-4-enine + phosphocholine + H(+) [RHEA:45644]
Member: sphingomyelin phosphodiesterase (EC 3.1.4.12). Genes: A6R68_04175 (A0A1A6GPJ1)
  a sphingomyelin + H2O = phosphocholine + an N-acylsphing-4-enine + H(+) [RHEA:19253]
  an N-(acyl)-sphingosylphosphocholine + H2O = an N-acyl-sphingoid base + phosphocholine + H(+) [RHEA:45300]
  1-O-octadecyl-sn-glycero-3-phosphocholine + H2O = 1-O-octadecyl-sn-glycerol + phosphocholine + H(+) [RHEA:39923]
  a sphingosylphosphocholine + H2O = a sphingoid base + phosphocholine + H(+) [RHEA:45296]
  1-hexadecanoyl-sn-glycero-3-phosphocholine + H2O = 1-hexadecanoyl-sn-glycerol + phosphocholine + H(+) [RHEA:41119]
  N-(hexadecanoyl)-sphing-4-enine-1-phosphocholine + H2O = N-hexadecanoylsphing-4-enine + phosphocholine + H(+) [RHEA:45644]
  N-(15Z-tetracosenoyl)sphing-4-enine-1-phosphocholine + H2O = N-(15Z-tetracosenoyl)-sphing-4-enine + phosphocholine + H(+) [RHEA:45320]
  N-(tetracosanoyl)-sphing-4-enine-1-phosphocholine + H2O = N-tetracosanoyl-sphing-4-enine + phosphocholine + H(+) [RHEA:45324]
Member: ceramidase (EC 3.5.1.23). Genes: A6R68_05065 (A0A1A6GJL0), A6R68_03052 (A0A1A6GRA2), A6R68_14760 (A0A1A6HAP3)
  an N-acylsphing-4-enine + H2O = sphing-4-enine + a fatty acid [RHEA:20856]
  N-(9Z-octadecenoyl)-sphing-4-enine + H2O = sphing-4-enine + (9Z)-octadecenoate [RHEA:41299]
  an N-acylsphinganine + H2O = sphinganine + a fatty acid [RHEA:33551]
Member. Genes: A6R68_09285 (A0A1A6G2H5), A6R68_06763 (A0A1A6GEN4), A6R68_01853 (A0A1A6GTV3), A6R68_12876 (A0A1A6H1T1), A6R68_18126 (A0A1A6HMM0), A6R68_18407 (A0A1A6HNA9)
  sphinganine + octadecanoyl-CoA = N-(octadecanoyl)-sphinganine + CoA + H(+) [RHEA:36547]

Pathway: sphingolipid metabolism (lipid metabolism) in Neotoma lepida.
